Organism: Pelagivirga sediminicola. Proteins placed by automatic annotation (unreviewed entries).

Sub-pathway: CoA from (R)-pantothenate
Step 1 of 5: pantothenate kinase (EC 2.7.1.33). Genes: coaX (DC366_02670, A0A2T7GCE9)
  (R)-pantothenate + ATP = (R)-4'-phosphopantothenate + ADP + H(+) [RHEA:16373]
Step 3 of 5: phosphopantothenoylcysteine decarboxylase (EC 4.1.1.36); phosphopantothenate--cysteine ligase (CTP) (EC 6.3.2.5). Genes: coaBC (DC366_10655, A0A2T7G6N9)
  N-[(R)-4-phosphopantothenoyl]-L-cysteine + H(+) = (R)-4'-phosphopantetheine + CO2 [RHEA:16793]
  (R)-4'-phosphopantothenate + L-cysteine + CTP = N-[(R)-4-phosphopantothenoyl]-L-cysteine + CMP + diphosphate + H(+) [RHEA:19397]
Step 4 of 5: pantetheine-phosphate adenylyltransferase (EC 2.7.7.3). Genes: coaD (DC366_02375, A0A2T7GBM0)
  (R)-4'-phosphopantetheine + ATP + H(+) = 3'-dephospho-CoA + diphosphate [RHEA:19801]
Step 5 of 5: dephospho-CoA kinase (EC 2.7.1.24). Genes: coaE (DC366_07835, A0A2T7G8M4)
  3'-dephospho-CoA + ATP = ADP + CoA + H(+) [RHEA:18245]

Pathway: coenzyme A biosynthesis (cofactor biosynthesis) in Pelagivirga sediminicola.
